Pathway: Sphingolipid metabolism - Treponema sp. OMZ 838
KEGG pathway trm00600
Organism: Treponema sp. OMZ 838 (Prokaryotes > Bacteria > Spirochaetota > Treponema)
Projected from a reference pathway through KEGG orthologs, so not all of it need apply to this organism.
Class: Metabolism > Lipid metabolism

Reactions
- Lactosylceramide => Glucosylceramide. Lactosylceramide + H2O <=> Glucosylceramide + D-Galactose (R03355, EC 3.2.1.23). Catalysed by beta-galactosidase: JO41_00780.
- Gangliotriaosylceramide-II3 sulfate => Lactosylceramide sulfate. Gangliotriaosylceramide-II3 sulfate + H2O <=> Lactosylceramide sulfate + N-Acetyl-D-galactosamine (R12963, EC 3.2.1.52). Catalysed by hexosaminidase: JO41_08460.
- Globoside => alpha-D-Galactosyl-(1->4)-beta-D-galactosyl-(1->4)-beta-D-glucosyl-(1<->1)-ceramide. alpha-D-Galactosyl-(1->4)-beta-D-galactosyl-(1->4)-beta-D-glucosyl-(1<->1)-ceramide + N-Acetyl-D-galactosamine <=> Globoside + H2O (R04184, EC 3.2.1.52). Catalysed by hexosaminidase: JO41_08460.
- N-Acetyl-D-galactosaminyl-(N-acetylneuraminyl)-D-galactosyl-D-glucosylceramide => GM3. N-Acetyl-D-galactosaminyl-(N-acetylneuraminyl)-D-galactosyl-D-glucosylceramide + H2O <=> GM3 + N-Acetyl-D-galactosamine (R04586, EC 3.2.1.52). Catalysed by hexosaminidase: JO41_08460.
- GA2 => Lactosylceramide. GA2 + H2O <=> Lactosylceramide + N-Acetyl-D-galactosamine (R03492, EC 3.2.1.52). Catalysed by hexosaminidase: JO41_08460.
